Suberin biosynthesis

Organism: Brachypodium distachyon
Source: Plant Reactome R-BDI-1119418; GO: suberin biosynthetic process (GO:0010345)

Inferred computationally, by protein orthology, from the curated rice pathway; names of forms and residue numbers follow that pathway's proteins.

Part of: Secondary metabolism

Steps, following the curated links (steps without a link are placed after those that make their inputs):

Step 1: Phenylalanine ammonia-lyase
L-Phe -> NH3 + trans-cinnamate
Compartment: cytosol
Catalysed by: phenylalanine ammonia-lyase, phenylalanine ammonia-lyase activity (EC 4.3.1.24)
Where:
  L-Phe = L-phenylalanine zwitterion
  trans-cinnamate = trans-cinnamic acid
  phenylalanine ammonia-lyase = any of Homologues of phenylalanine ammonia-lyase (LOC_OS02G41680.1), LOC100845653, LOC100839236, LOC100840340
  Homologues of phenylalanine ammonia-lyase (LOC_OS02G41680.1) = any of LOC100841454, LOC100844192, LOC100841149, LOC100843583, LOC100829928
Follows, from another pathway: aromatic amino acid transferase (in Phenylalanine biosynthesis I)
Leads to: step 2

Step 2: Trans-cinnamate 4-monooxygenase
trans-cinnamate + O2 + NADPH + H+ -> H2O + NADP+ + 4-coumarate
Compartment: cytosol
Catalysed by: LOC100833073, trans-cinnamate 4-monooxygenase activity (EC 1.14.14.91)
Where:
  4-coumarate = trans-4-coumaric acid

Step 3: ferulate+coenzyme A+ATP->feruloyl-CoA+AMP+diphosphate
ATP + CoA-SH + ferulate -> AMP + PPi + feruloyl-CoA
Compartment: cytosol
Catalysed by: AMP-binding domain containing protein (LOC_OS02G46970.1), CoA-ligase activity
Where:
  CoA-SH = coenzyme A(4-)
  ferulate = trans-ferulic acid
  feruloyl-CoA = trans-feruloyl-CoA
  AMP-binding domain containing protein (LOC_OS02G46970.1) = any of LOC100836460, LOC100826883

Step 4: caffeate+coenzyme A+ATP->caffeoyl-CoA+AMP+diphosphate
ATP + CoA-SH + caffeate -> AMP + PPi + caffeoyl-CoA
Compartment: cytosol
Catalysed by: AMP-binding domain containing protein (LOC_OS02G46970.1), CoA-ligase activity
Where:
  caffeate = cis-caffeic acid

Genes (11): LOC100826883, LOC100829928, LOC100833073, LOC100836460, LOC100839236, LOC100840340, LOC100841149, LOC100841454, LOC100843583, LOC100844192, LOC100845653